Ligand: timp1
Organism: Xenopus tropicalis

Receptors in cell-cell communication lists:
1. cd63: listed by ConnectomeDB2025; inferred from the human pair; PMID 16917503
2. cd74: listed by ConnectomeDB2025; inferred from the human pair; PMID 34391782
3. itgb1: listed by ConnectomeDB2025; inferred from the human pair; PMID 16917503
4. lrp1: listed by ConnectomeDB2025; inferred from the human pair; PMID 11279011, 32702237